A KEGG organism pathway
Organism: Bucephala clangula (common goldeneye) (Eukaryotes > Animals > Birds > Anseriformes)
The steps and any description are KEGG's general ones. This genome's genes are matched to them by orthology.
Only part of this genome's gene assignments is listed here.

Reaction sequence 1
1) 1-Phosphatidyl-D-myo-inositol => 1-Phosphatidyl-1D-myo-inositol 4-phosphate. ATP + 1-Phosphatidyl-D-myo-inositol <=> ADP + 1-Phosphatidyl-1D-myo-inositol 4-phosphate (R03361, EC 2.7.1.67). Catalysed by phosphatidylinositol 4-kinase B: PI4KB (308454418).
2) 1-Phosphatidyl-1D-myo-inositol 4-phosphate => 1-Phosphatidyl-D-myo-inositol 4,5-bisphosphate. ATP + 1-Phosphatidyl-1D-myo-inositol 4-phosphate <=> ADP + 1-Phosphatidyl-D-myo-inositol 4,5-bisphosphate (R03469, EC 2.7.1.68). Catalysed by 1-phosphatidylinositol-4-phosphate 5-kinase: PIP5K1C (308453429), PIP5K1A (308454419), PIP5K1B (308455255).
3) 1-Phosphatidyl-D-myo-inositol 4,5-bisphosphate => D-myo-Inositol 1,4,5-trisphosphate. 1-Phosphatidyl-D-myo-inositol 4,5-bisphosphate + H2O <=> D-myo-Inositol 1,4,5-trisphosphate + 1,2-Diacyl-sn-glycerol (R03435, EC 3.1.4.11). Catalysed by phosphatidylinositol phospholipase C, gamma-1: LOC308440723 (308440723), PLCG1 (308449967); phosphatidylinositol phospholipase C, delta: PLCD1 (308443516), PLCD4 (308445259), PLCD3 (308453161); phosphatidylinositol phospholipase C, beta: PLCB2 (308445179), PLCB4 (308452901), PLCB1 (308457239); phosphatidylinositol phospholipase C, gamma-2: PLCG2 (308448386); phosphatidylinositol phospholipase C, eta: PLCH1 (308447366), PLCH2 (308451882).
4) D-myo-Inositol 1,4,5-trisphosphate => 1D-myo-Inositol 1,3,4,5-tetrakisphosphate. ATP + D-myo-Inositol 1,4,5-trisphosphate <=> ADP + 1D-myo-Inositol 1,3,4,5-tetrakisphosphate (R03433, EC 2.7.1.127). Catalysed by 1D-myo-inositol-triphosphate 3-kinase: ITPKA (308444189), ITPKB (308454182).

Reaction sequence 2
1) 1D-myo-Inositol 1,3,4-trisphosphate => 1D-myo-Inositol 1,3,4,6-tetrakisphosphate. ATP + 1D-myo-Inositol 1,3,4-trisphosphate <=> ADP + 1D-myo-Inositol 1,3,4,6-tetrakisphosphate (R03429, EC 2.7.1.159). Catalysed by inositol-1,3,4-trisphosphate 5/6-kinase / inositol-tetrakisphosphate 1-kinase: ITPK1 (308444931).
2) 1D-myo-Inositol 1,3,4,6-tetrakisphosphate => 1D-myo-Inositol 1,3,4,5,6-pentakisphosphate. ATP + 1D-myo-Inositol 1,3,4,6-tetrakisphosphate <=> ADP + 1D-myo-Inositol 1,3,4,5,6-pentakisphosphate (R03478, EC 2.7.1.140). Catalysed by inositol-polyphosphate multikinase: IPMK (308446229).
3) 1D-myo-Inositol 1,3,4,5,6-pentakisphosphate => Phytic acid. Phytic acid + ADP <=> 1D-myo-Inositol 1,3,4,5,6-pentakisphosphate + ATP (R05202, EC 2.7.1.158). Catalysed by inositol-pentakisphosphate 2-kinase: IPPK (308447775).

Reaction sequence 3 (genes listed for only part of it)
1) 1D-myo-Inositol 1,3,4,5-tetrakisphosphate => 1D-myo-Inositol 1,3,4-trisphosphate. Reaction R03430.
2) 1D-myo-Inositol 1,3,4-trisphosphate => D-myo-Inositol 3,4-bisphosphate. Reaction R03427.
3) D-myo-Inositol 3,4-bisphosphate => 1D-myo-Inositol 3-phosphate. D-myo-Inositol 3,4-bisphosphate + H2O <=> 1D-myo-Inositol 3-phosphate + Orthophosphate (R04372, EC 3.1.3.66). Catalysed by inositol polyphosphate-4-phosphatase: INPP4B (308442658), INPP4A (308450627).
4) 1D-myo-Inositol 3-phosphate => myo-Inositol. 1D-myo-Inositol 3-phosphate + H2O <=> myo-Inositol + Orthophosphate (R01187, EC 3.1.3.25). Catalysed by myo-inositol-1(or 4)-monophosphatase: IMPA2 (308441008), IMPA1 (308441198).

Further reactions
1-Phosphatidyl-D-myo-inositol => Inositol 1-phosphate. 1-Phosphatidyl-D-myo-inositol + H2O <=> Inositol 1-phosphate + 1,2-Diacyl-sn-glycerol (R03332, EC 3.1.4.11, 4.6.1.13). Catalysed by phosphatidylinositol phospholipase C, gamma-1: LOC308440723, PLCG1; 1-phosphatidylinositol phosphodiesterase: LOC308446531 (308446531); phosphatidylinositol phospholipase C, delta: PLCD1, PLCD4, PLCD3; phosphatidylinositol phospholipase C, beta: PLCB2, PLCB4, PLCB1; phosphatidylinositol phospholipase C, gamma-2: PLCG2; phosphatidylinositol phospholipase C, eta: PLCH1, PLCH2.
Inositol 1-phosphate => myo-Inositol. Inositol 1-phosphate + H2O <=> myo-Inositol + Orthophosphate (R01185, EC 3.1.3.25). Catalysed by myo-inositol-1(or 4)-monophosphatase: IMPA2, IMPA1.
Glycerone phosphate => D-Glyceraldehyde 3-phosphate. D-Glyceraldehyde 3-phosphate <=> Glycerone phosphate (R01015, EC 5.3.1.1). Catalysed by triosephosphate isomerase (TIM): TPI1 (308450378).
1-Phosphatidyl-D-myo-inositol => 1-Phosphatidyl-1D-myo-inositol 3-phosphate. ATP + 1-Phosphatidyl-D-myo-inositol <=> ADP + 1-Phosphatidyl-1D-myo-inositol 3-phosphate (R03362, EC 2.7.1.137, 2.7.1.154). Catalysed by phosphatidylinositol 3-kinase: PIK3C3 (308455276); phosphatidylinositol-4-phosphate 3-kinase: PIK3C2G (308441659), PIK3C2A (308444967), PIK3C2B (308452815).
1-Phosphatidyl-1D-myo-inositol 3-phosphate => 1-Phosphatidyl-D-myo-inositol. 1-Phosphatidyl-1D-myo-inositol 3-phosphate + H2O <=> 1-Phosphatidyl-D-myo-inositol + Orthophosphate (R03363, EC 3.1.3.67). Catalysed by phosphatidylinositol-3,4,5-trisphosphate 3-phosphatase and dual-specificity protein phosphatase PTEN: PTEN (308446310).
Phosphatidylinositol-3,4,5-trisphosphate => 1-Phosphatidyl-D-myo-inositol 4,5-bisphosphate. Phosphatidylinositol-3,4,5-trisphosphate + H2O <=> 1-Phosphatidyl-D-myo-inositol 4,5-bisphosphate + Orthophosphate (R04513, EC 3.1.3.67). Catalysed by phosphatidylinositol-3,4,5-trisphosphate 3-phosphatase and dual-specificity protein phosphatase PTEN: PTEN.
1-Phosphatidyl-D-myo-inositol 4,5-bisphosphate => 1-Phosphatidyl-1D-myo-inositol 4-phosphate. 1-Phosphatidyl-D-myo-inositol 4,5-bisphosphate + H2O <=> 1-Phosphatidyl-1D-myo-inositol 4-phosphate + Orthophosphate (R04404, EC 3.1.3.36). Catalysed by inositol polyphosphate 5-phosphatase INPP5E: INPP5E (308451134); synaptojanin: SYNJ1 (308442873), SYNJ2 (308453036).
1-Phosphatidyl-1D-myo-inositol 4-phosphate => 1-Phosphatidyl-1D-myo-inositol 3,4-bisphosphate. ATP + 1-Phosphatidyl-1D-myo-inositol 4-phosphate <=> ADP + 1-Phosphatidyl-1D-myo-inositol 3,4-bisphosphate (R05795, EC 2.7.1.154). Catalysed by phosphatidylinositol-4-phosphate 3-kinase: PIK3C2G, PIK3C2A, PIK3C2B.
1-Phosphatidyl-1D-myo-inositol 3,4-bisphosphate => 1-Phosphatidyl-1D-myo-inositol 3-phosphate. 1-Phosphatidyl-1D-myo-inositol 3,4-bisphosphate + H2O <=> 1-Phosphatidyl-1D-myo-inositol 3-phosphate + Orthophosphate (R07299, EC 3.1.3.66). Catalysed by inositol polyphosphate-4-phosphatase: INPP4B, INPP4A.
1-Phosphatidyl-1D-myo-inositol 3,5-bisphosphate => 1-Phosphatidyl-1D-myo-inositol 5-phosphate. 1-Phosphatidyl-1D-myo-inositol 3,5-bisphosphate + H2O <=> 1-Phosphatidyl-1D-myo-inositol 5-phosphate + Orthophosphate (R10928, EC 3.1.3.95). Catalysed by myotubularin-related protein 1/2: MTMR2 (308440524), MTMR1 (308448946); myotubularin-related protein 3/4: MTMR3 (308450601), MTMR4 (308451636); myotubularin-related protein 14: MTMR14 (308447500).
1-Phosphatidyl-1D-myo-inositol 5-phosphate => 1-Phosphatidyl-D-myo-inositol 4,5-bisphosphate. ATP + 1-Phosphatidyl-1D-myo-inositol 5-phosphate <=> ADP + 1-Phosphatidyl-D-myo-inositol 4,5-bisphosphate (R05803, EC 2.7.1.149). Catalysed by 1-phosphatidylinositol-5-phosphate 4-kinase: PIP4K2A (308443437), PIP4K2B (308453188).
1-Phosphatidyl-D-myo-inositol 4,5-bisphosphate => Phosphatidylinositol-3,4,5-trisphosphate. ATP + 1-Phosphatidyl-D-myo-inositol 4,5-bisphosphate <=> ADP + Phosphatidylinositol-3,4,5-trisphosphate (R04545, EC 2.7.1.153). Catalysed by phosphatidylinositol-4,5-bisphosphate 3-kinase catalytic subunit alpha/beta/delta: PIK3CB (308447409), PIK3CA (308447446), PIK3CD (308452034); phosphatidylinositol-4,5-bisphosphate 3-kinase catalytic subunit gamma: PIK3CG (308442386).
Phosphatidylinositol-3,4,5-trisphosphate => 1-Phosphatidyl-1D-myo-inositol 3,4-bisphosphate. Phosphatidylinositol-3,4,5-trisphosphate + H2O <=> 1-Phosphatidyl-1D-myo-inositol 3,4-bisphosphate + Orthophosphate (R09827, EC 3.1.3.36, 3.1.3.86). Catalysed by phosphatidylinositol-3,4,5-trisphosphate 5-phosphatase 2: INPPL1 (308441216), LOC308448703 (308448703); inositol polyphosphate 5-phosphatase INPP5E: INPP5E; synaptojanin: SYNJ1, SYNJ2.
1-Phosphatidyl-1D-myo-inositol 3,5-bisphosphate => 1-Phosphatidyl-1D-myo-inositol 3-phosphate. 1-Phosphatidyl-1D-myo-inositol 3,5-bisphosphate + H2O <=> 1-Phosphatidyl-1D-myo-inositol 3-phosphate + Orthophosphate (R12124, EC 3.1.3.-). Catalysed by phosphatidylinositol 3,5-bisphosphate 5-phosphatase: FIG4 (308440680).
1-Phosphatidyl-1D-myo-inositol 4-phosphate => 1-Phosphatidyl-D-myo-inositol. 1-Phosphatidyl-1D-myo-inositol 4-phosphate + H2O <=> 1-Phosphatidyl-D-myo-inositol + Orthophosphate (R11680, EC 3.1.3.-). Catalysed by phosphatidylinositol 4-phosphatase: SACM1L (308443835); phosphatidylinositol 4-phosphatase: INPP5F (308445972).
myo-Inositol 4-phosphate => myo-Inositol. myo-Inositol 4-phosphate + H2O <=> myo-Inositol + Orthophosphate (R01186, EC 3.1.3.25). Catalysed by myo-inositol-1(or 4)-monophosphatase: IMPA2, IMPA1.
D-myo-Inositol 1,4,5-trisphosphate => 1D-myo-Inositol 1,4,5,6-tetrakisphosphate. ATP + D-myo-Inositol 1,4,5-trisphosphate <=> ADP + 1D-myo-Inositol 1,4,5,6-tetrakisphosphate (R05800, EC 2.7.1.151). Catalysed by inositol-polyphosphate multikinase: IPMK.
1D-myo-Inositol 1,4,5,6-tetrakisphosphate => 1D-myo-Inositol 1,3,4,5,6-pentakisphosphate. ATP + 1D-myo-Inositol 1,4,5,6-tetrakisphosphate <=> ADP + 1D-myo-Inositol 1,3,4,5,6-pentakisphosphate (R05801, EC 2.7.1.151). Catalysed by inositol-polyphosphate multikinase: IPMK.
1D-myo-Inositol 1,3,4,5-tetrakisphosphate => D-myo-Inositol 1,4,5-trisphosphate. 1D-myo-Inositol 1,3,4,5-tetrakisphosphate + H2O <=> D-myo-Inositol 1,4,5-trisphosphate + Orthophosphate (R03434, EC 3.1.3.62). Catalysed by multiple inositol-polyphosphate phosphatase / 2,3-bisphosphoglycerate 3-phosphatase: MINPP1 (308446376).
1D-myo-Inositol 1,3,4-trisphosphate => 1D-myo-Inositol 1,3,4,5-tetrakisphosphate. ATP + 1D-myo-Inositol 1,3,4-trisphosphate <=> ADP + 1D-myo-Inositol 1,3,4,5-tetrakisphosphate (R03428, EC 2.7.1.159). Catalysed by inositol-1,3,4-trisphosphate 5/6-kinase / inositol-tetrakisphosphate 1-kinase: ITPK1.
Phytic acid => 1-Diphosinositol pentakisphosphate. ATP + Phytic acid <=> ADP + 1-Diphosinositol pentakisphosphate (R05799, EC 2.7.4.24). Catalysed by inositol-hexakisphosphate/diphosphoinositol-pentakisphosphate 1-kinase: PPIP5K1 (308447966), PPIP5K2 (308455654).
5-PP-InsP5 => 1D-myo-Inositol 1,5-bis(diphosphate) 2,3,4,6-tetrakisphosphate. ATP + 5-PP-InsP5 <=> ADP + 1D-myo-Inositol 1,5-bis(diphosphate) 2,3,4,6-tetrakisphosphate (R08964, EC 2.7.4.24). Catalysed by inositol-hexakisphosphate/diphosphoinositol-pentakisphosphate 1-kinase: PPIP5K1, PPIP5K2.
1D-myo-Inositol 3,4,5,6-tetrakisphosphate <=> 1D-myo-Inositol 1,3,4,5,6-pentakisphosphate. ATP + 1D-myo-Inositol 3,4,5,6-tetrakisphosphate <=> ADP + 1D-myo-Inositol 1,3,4,5,6-pentakisphosphate (R03479, EC 2.7.1.134). Catalysed by inositol-1,3,4-trisphosphate 5/6-kinase / inositol-tetrakisphosphate 1-kinase: ITPK1.
D-Glucose 6-phosphate <=> 1D-myo-Inositol 3-phosphate (R07324, EC 5.5.1.4). Catalysed by myo-inositol-1-phosphate synthase: ISYNA1 (308453382).

This pathway is Inositol phosphate metabolism - Bucephala clangula (common goldeneye).
KEGG pathway bcla00562
Class: Metabolism > Carbohydrate metabolism

Modules complete in this genome
Inositol phosphate metabolism, PI=> PIP2 => Ins(1,4,5)P3 => Ins(1,3,4,5)P4 (M00130)
Inositol phosphate metabolism, Ins(1,3,4)P3 => phytate (M00132)
